Pathway: neuropeptide Y metabolic pathway
Species: Chinchilla lanigera
Database: Rat Genome Database Pathway Ontology annotations
Description: Those metabolic reactions involved in the synthesis, utilization and/or degradation of neuropeptide Y.
Identifier: PW:0000448
Parent terms: is a peptide neurotransmitter metabolic pathway
Evidence codes: ISO sequence orthology

Genes annotated directly (1):
- Npy (neuropeptide Y): ISO PMID:16046456
